Organism: Yersinia enterocolitica. Proteins placed by automatic annotation (unreviewed entries).

Sub-pathway: CO(2) and NH(3) from urea (urease route)
Step 1 of 1: urease (EC 3.5.1.5). Genes: ureC (Q2L858), ureB (RSF11_002834, Q2L859)
  urea + 2 H2O + H(+) = hydrogencarbonate + 2 NH4(+) [RHEA:20557]

Pathway: urea degradation (nitrogen metabolism) in Yersinia enterocolitica.
